One subsystem of AGORA2 Aminivibrio pyruvatiphilus DSM 25964, a genome-scale metabolic model of Aminivibrio pyruvatiphilus DSM 25964, version 2.01: 3 reactions and 4 genes.

1. Guanine Phosphoribosyltransferase, EC 2.4.2.22, 2.4.2.7, 2.4.2.8
   Guanine + 5-Phospho-alpha-D-ribose 1-diphosphate => GMP + Diphosphate  (cytosol)
   Genes: Aminivibrio_pyruvatiphilus_DSM_25964__.RAST.CDS.3171 or Aminivibrio_pyruvatiphilus_DSM_25964__.RAST.CDS.2913

2. Hypoxanthine Phosphoribosyltransferase (Hypoxanthine), EC 2.4.2.8
   Hypoxanthine + 5-Phospho-alpha-D-ribose 1-diphosphate => IMP + Diphosphate  (cytosol)
   Genes: Aminivibrio_pyruvatiphilus_DSM_25964__.RAST.CDS.3171

3. uracil phosphoribosyltransferase, EC 2.4.2.9
   5-Phospho-alpha-D-ribose 1-diphosphate + uracil => Diphosphate + UMP  (cytosol)
   Genes: Aminivibrio_pyruvatiphilus_DSM_25964__.RAST.CDS.83 and (Aminivibrio_pyruvatiphilus_DSM_25964__.RAST.CDS.83 or Aminivibrio_pyruvatiphilus_DSM_25964__.RAST.CDS.2849)

Subsystem: Nucleotide salvage pathway